Gut microbiome atlas model msp_1992: Butanoate metabolism
Organism: unclassified Bacteroides (metagenomic species pangenome msp_1992)
5 reactions.
The model file names no subsystems; reactions are grouped by the subsystem or pathway that their identifiers have in BiGG, VMH, KEGG or MetaCyc, so a group may be only a fragment of its pathway.

reaction | equation | compartment | EC | gene rule | PMID
Butanoyl-CoA:orthophosphate butanoyltransferase | Phosphate + H+ + Butyryl-CoA ⇌ CoA + Butanoylphosphate | cytosol | 2.3.1.19 | - | -
4-Hydroxybutanoate:NAD+ oxidoreductase | NADH + H+ + 4-Oxobutanoate → NAD + 4-Hydroxybutanoate | cytosol | 1.1.1.61 | - | -
acetyl-CoA: 4-hydroxybutanoate CoA transferase | Acetyl-CoA + 4-Hydroxybutanoate ⇌ Acetate + 4-Hydroxybutyryl-CoA | cytosol | 2.8.3.- | - | -
4-hydroxybutyryl-CoA dehydratase | 4-Hydroxybutyryl-CoA ⇌ H2O + 3-Butenoyl-CoA | cytosol | 4.2.1.120 | - | -
Vinylacetyl-CoA delta3-delta2-isomerase | 3-Butenoyl-CoA ⇌ Crotonyl-CoA | cytosol | 5.3.3.3 | - | -